One subsystem of EMBL GEMs Flavobacterium xueshanense CGMCC 1 9227, a genome-scale metabolic model of Flavobacterium xueshanense CGMCC 1 9227: 6 reactions and 7 genes.
The model file names no subsystems; reactions are grouped by the subsystem or pathway that their identifiers have in BiGG, VMH, KEGG or MetaCyc, so a group may be only a fragment of its pathway.

- L-Glutamine + H2O → L-Glutamate + Ammonium in the periplasm. Glutaminase (EC 6.3.5.5), encoded by WP_091203155.1.
- ATP + L-Glutamate + Ammonium → ADP + L-Glutamine + H+ + Phosphate in the cytosol. Glutamine synthetase (EC 6.3.1.2), encoded by WP_091205183.1.
- 2-Oxoglutarate + L-Glutamine + H+ + NADPH → 2 L-Glutamate + NADP+ in the cytosol. Glutamate synthase (NADPH) (EC 1.4.1.13), encoded by WP_091208173.1 and WP_091208177.1.
- L-Glutamate + H+ → 4-Aminobutanoate + CO2 in the cytosol. Glutamate Decarboxylase (EC 4.1.1.15), encoded by WP_091204647.1.
- L-Glutamate + H2O + NAD+ → 2-Oxoglutarate + H+ + NADH + Ammonium in the cytosol. Glutamate dehydrogenase  NAD (EC 1.4.1.4), encoded by WP_091203463.1.
- L-Glutamate + H2O + NADP+ ⇌ 2-Oxoglutarate + H+ + NADPH + Ammonium in the cytosol. Glutamate dehydrogenase (NADP) (EC 1.4.1.4), encoded by WP_091203463.1 or WP_091203711.1.

Subsystem: Glutamate metabolism